Acetyl-CoA biosynthesis in Shimia marina

Class: Metabolic intermediate biosynthesis. Proteins placed by automatic annotation (unreviewed entries).

Sub-pathway: acetyl-CoA from acetate
Step 1 of 2: acetate kinase (EC 2.7.2.1). Genes: ackA (SHM7688_02872, A0A0P1ESA2)
  acetate + ATP = acetyl phosphate + ADP [RHEA:11352]
